Isopentenyl diphosphate biosynthesis via DXP pathway in Peribacillus loiseleuriae

Class: Isoprenoid biosynthesis. Proteins placed by automatic annotation (unreviewed entries).

Sub-pathway: isopentenyl diphosphate from 1-deoxy-D-xylulose 5-phosphate
Step 1 of 6: 1-deoxy-D-xylulose-5-phosphate reductoisomerase (EC 1.1.1.267). Genes: dxr (AC625_07915, A0A0K9GS43)
  2-C-methyl-D-erythritol 4-phosphate + NADP(+) = 1-deoxy-D-xylulose 5-phosphate + NADPH + H(+) [RHEA:13717]
Step 2 of 6: 2-C-methyl-D-erythritol 4-phosphate cytidylyltransferase (EC 2.7.7.60). Genes: ispD (AC625_00455, A0A0K9GNE5)
  2-C-methyl-D-erythritol 4-phosphate + CTP + H(+) = 4-CDP-2-C-methyl-D-erythritol + diphosphate [RHEA:13429]
Step 3 of 6: 4-(cytidine 5'-diphospho)-2-C-methyl-D-erythritol kinase (EC 2.7.1.148). Genes: ipk (AC625_00180, A0A0K9GND8)
  4-CDP-2-C-methyl-D-erythritol + ATP = 4-CDP-2-C-methyl-D-erythritol 2-phosphate + ADP + H(+) [RHEA:18437]
Step 4 of 6: 2-C-methyl-D-erythritol 2,4-cyclodiphosphate synthase (EC 4.6.1.12). Genes: ispF (AC625_00460, A0A0K9GND9)
  4-CDP-2-C-methyl-D-erythritol 2-phosphate = 2-C-methyl-D-erythritol 2,4-cyclic diphosphate + CMP [RHEA:23864]
Step 5 of 6: (E)-4-hydroxy-3-methylbut-2-enyl-diphosphate synthase (flavodoxin) (EC 1.17.7.3). Genes: ispG (AC625_15865, A0A0K9GW00)
  (2E)-4-hydroxy-3-methylbut-2-enyl diphosphate + oxidized [flavodoxin] + H2O + 2 H(+) = 2-C-methyl-D-erythritol 2,4-cyclic diphosphate + reduced [flavodoxin] [RHEA:43604]
Step 6 of 6: 4-hydroxy-3-methylbut-2-enyl diphosphate reductase (EC 1.17.7.4). Genes: ispH (AC625_15950, A0A0K9GW02)
  isopentenyl diphosphate + 2 oxidized [2Fe-2S]-[ferredoxin] + H2O = (2E)-4-hydroxy-3-methylbut-2-enyl diphosphate + 2 reduced [2Fe-2S]-[ferredoxin] + 2 H(+) [RHEA:24488]
  dimethylallyl diphosphate + 2 oxidized [2Fe-2S]-[ferredoxin] + H2O = (2E)-4-hydroxy-3-methylbut-2-enyl diphosphate + 2 reduced [2Fe-2S]-[ferredoxin] + 2 H(+) [RHEA:24825]
